MapMan bin: Protein modification > phosphorylation > TKL protein kinase superfamily > RLCK-IX receptor-like protein kinase families > receptor-like protein kinase (RLCK-IXb)
Species: Chenopodium quinoa
Database: MapMan bin assignment (PLAZA 5.0)
Identifier: 18.4.1.39.2
Parent bin: Protein modification > phosphorylation > TKL protein kinase superfamily > RLCK-IX receptor-like protein kinase families

Genes assigned to this bin (27):
AUR62001513, AUR62004362, AUR62009114, AUR62020730, AUR62021125, AUR62022572, AUR62027983, AUR62038718, AUR62039147, AUR62043898, LOC110681828, LOC110683038, LOC110683927, LOC110684349, LOC110684500, LOC110687701, LOC110688123, LOC110688429, LOC110689305, LOC110693956, LOC110710229, LOC110712958, LOC110714662, LOC110718162, LOC110726653,
LOC110728395, LOC110729633
